N(7)-methylguanine-tRNA biosynthesis in Alloscardovia omnicolens F0580

Class: tRNA modification. Proteins placed by automatic annotation (unreviewed entries).

Member: tRNA (guanine(46)-N(7))-methyltransferase (EC 2.1.1.33). Genes: trmB (HMPREF9244_00020, U1RDK5)
  guanosine(46) in tRNA + S-adenosyl-L-methionine = N(7)-methylguanosine(46) in tRNA + S-adenosyl-L-homocysteine [RHEA:42708]
